KCNQ2 and KCNQ3-related epilepsy
Organism: Pan troglodytes. WikiPathways WP5599.
This pathway was inferred from Homo sapiens pathway WP5599.gpml (WP5599_r142318) with a 94.0% conversion rate.
Classified as: disease pathway; neuron; cardiac muscle cell; smooth muscle cell

This pathway incorporates biological processes involved in KCNQ2- and KCNQ3-related epilepsies. The biomolecular interactions and epilepsy phenotypes around KCNQ2 and KCNQ3 are depicted.

Interactions (the order is not curated; it follows the arrows of the diagram):
1. KCNQ1 is linked to KCNQ1 (PMID 16382104)
2. KCNQ2 is linked to KCNQ2 (PMID 16382104)
3. KCNQ3 is linked to KCNQ3 (PMID 16382104s)
4. KCNQ4 is linked to KCNQ4 (PMID 16382104)
5. KCNQ5 is linked to KCNQ5 (PMID 16382104)
6. BACE1 binds SCN2A (PMID 17576410, 21182789)
7. SCN2A drives transcription or translation of SCN2A (PMID 37578743, 11144347)
8. SCN2A is linked to Self-limited neonatal-infantile epilepsy (SLNIE)
9. GABA stimulates (KCNQ3, KCNQ2) (PMID 35629827)
10. SCN4B stimulates SCN2A (inhibited by PRRT2; PMID 24297919, 36441479)
11. NEDD4L binds KCNQ3 (PMID 17322297)
12. NEDD4L binds KCNQ5 (PMID 17322297)
13. KCNQ3 is linked to Self-limited familial neonatal epilepsy (SLFNE) Self-limited familial infantile epilepsy (SLFIE) Neurodevelopmental disorder with/without seizures (NDD)
14. KCNQ3 drives transcription or translation of KCNQ3 (PMID 20940059, 16382104)
15. KCNQ3 binds CALM1 (CALM3) (PMID 12223552)
16. CALM1 (CALM3) binds SCN8A (PMID 29606593)
17. CALM1 (CALM3) stimulates CAMK2A (PMID 18817731)
18. CALM1 (CALM3) drives transcription or translation of CALM1 (CALM3) (PMID 26969752)
19. SCN8A drives transcription or translation of SCN8A (PMID 24194747, 11144347)
20. SCN8A is linked to Benign familial infantile epilepsy (BFIE)
21. CALM1 (CALM3) binds SCN2A (PMID 34575961)
22. CALM1 (CALM3) stimulates Ca²⁺ (PMID 11331200)
23. CALM1 (CALM3) stimulates Ca²⁺ [endoplasmic reticulum] (PMID 11331200)
24. Ca²⁺ stimulates PRKCE (PMID 10228151)
25. PRKCE binds SNAP25 (PMID 20053906)
26. Ca²⁺ [endoplasmic reticulum] -| (KCNQ3, KCNQ2) (PMID 26687932)
27. Ca²⁺ [endoplasmic reticulum] stimulates PIP2 (PMID 26687932)
28. PIP2 binds ANK3 (PMID 12670425)
29. ANK3 binds (KCNQ3, KCNQ2) (PMID 16525039)
30. KCNQ5 is linked to Benign familial neonatal-infantile epilepsy (BFNIE)
31. KCNQ5 drives transcription or translation of KCNQ5
32. PRRT2 binds (VAMP2, STX1A, SNAP25) (PMID 25194488, 26598493)
33. GIGYF1 binds KCNQ2 (PMID 36950384)
34. KCNQ2 is linked to Self-limited familial neonatal epilepsy (SLFNE) Neonatal-onset developmental and epileptic encephalopathy (NEO-DEE)
35. KCNQ2 drives transcription or translation of KCNQ2 (PMID 20940059, 16382104)
36. FGF12 binds SCN2A (PMID 21566136)
37. NEDD4 binds SCN2A (PMID 15548568)
38. AKAP5 binds PRKACA
39. AKAP5 binds KCNQ2 (PMID 20188672)
40. AKAP5 binds PRKCE (PMID 9202019)
41. AKAP5 binds CALM1 (CALM3) (PMID 9202019)
42. PRKACA drives transcription or translation of PKA
43. (TRAPPC3, TRAPPC2, TRAPPC6B) stimulates RAB11A (PMID 33277614)
44. RAB11A binds GLUT3 (PMID 25526803)
45. GLUT3 binds glucose (PMID 18577699)
46. FGF13 binds SCN2A (PMID 19406745)
47. STX1A binds KCNQ2 (PMID 16169070)
48. Neurodevelopmental disorder with epilepsy is linked to TRAPPC3 [golgi apparatus]
49. TRAPPC3 [golgi apparatus] stimulates RAB1A (PMID 34229011)
50. PRKCE drives transcription or translation of PRKCE (PMID 27312950)
51. DAG1 binds PRKCE (PMID 35577811)
52. IP3 binds ITPR1 (PMID 32290556)
53. ITPR1 stimulates Ca²⁺ [endoplasmic reticulum] (PMID 37393815)
54. Intellectual disability with seizures * suspected proven in mice models (epileptic encelopathy) is linked to SNAP25

Also drawn, without a connecting line: KCNQ3; KCNQ2; Na⁺; TRAPPC2 [golgi apparatus]; TRAPPC6B [golgi apparatus]; VAMP2

Genes and proteins (31): KCNQ5, BACE1, NEDD4L, RAB1A, SCN2A, KCNQ1, KCNQ3, TRAPPC3, PRKACA, CALM3, GIGYF1, AKAP5, VAMP2, DAG1, TRAPPC2, SCN8A, KCNQ2, ITPR1, SCN4B, NEDD4, TRAPPC6B, FGF13, ANK3, FGF12, STX1A, SNAP25, PRKCE, PRRT2, KCNQ4, CAMK2A, RAB11A

Metabolites: IP3, GABA, Ca²⁺, glucose, PIP2, Na⁺

Diagram labels: mutations in the channels lead to phenotypically similiar epilepsies - BFNE and BFNIE; cardiac cells; excitatory and inhibitory neurons; sensory outer hair cells; smooth muscle tissue and CNS; voltage gated potassium ion channels; voltage gated sodium ion channels; ubiquitination; text description; physical binding; inhibition; phosphorylation; ion channel current; transporter interaction; ubiniquation; TRAPP complex; t-SNARE complex; phosphorylation at ser178; mice model trafficking; this binding activates PKC and translocates it at the membrane where it phosphorylates SNAP25; this binding occurs at the intracellular membrane; presynaptic terminal of inhibitory or excitatory neuron
References:
- Ahn M et al. (2007) Regulation of Na(v)1.2 channels by brain-derived neurotrophic factor, TrkB, and associated Fyn kinase. J Neurosci. PMID 17959796
- Löwe J et al. (1999) Tubulin-like protofilaments in Ca2+-induced FtsZ sheets. EMBO J. PMID 10228151
- Heron SE et al. (2002) Sodium-channel defects in benign familial neonatal-infantile seizures. Lancet. PMID 12243921
- Kim DY et al. (2007) BACE1 regulates voltage-gated sodium channels and neuronal activity. Nat Cell Biol. PMID 17576410
- Butler KM et al. (2017) De novo and inherited SCN8A epilepsy mutations detected by gene panel analysis. Epilepsy Res. PMID 27875746
- Goldin AL et al. (2000) Nomenclature of voltage-gated sodium channels. Neuron. PMID 11144347
- Gardella E et al. (2016) Benign infantile seizures and paroxysmal dyskinesia caused by an SCN8A mutation. Ann Neurol. PMID 26677014
- James TF et al. (2015) The Nav1.2 channel is regulated by GSK3. Biochim Biophys Acta. PMID 25615535
- Gutman GA et al. (2005) International Union of Pharmacology. LIII. Nomenclature and molecular relationships of voltage-gated potassium channels. Pharmacol Rev. PMID 16382104s
- Wang JJ et al. (2016) KCNQ potassium channels in sensory system and neural circuits. Acta Pharmacol Sin. PMID 26687932
- Baker MR et al. (2023) Understanding IP(3)R channels: From structural underpinnings to ligand-dependent conformational landscape. Cell Calcium. PMID 37393815
- Gutman GA et al. (2005) International Union of Pharmacology. LIII. Nomenclature and molecular relationships of voltage-gated potassium channels. Pharmacol Rev. PMID 16382104
- Simpson IA et al. (2008) The facilitative glucose transporter GLUT3: 20 years of distinction. Am J Physiol Endocrinol Metab. PMID 18577699
- Gilchrist J et al. (2013) Crystallographic insights into sodium-channel modulation by the β4 subunit. Proc Natl Acad Sci U S A. PMID 24297919
- Pintacuda G et al. (2023) Protein interaction studies in human induced neurons indicate convergent biology underlying autism spectrum disorders. Cell Genom. PMID 36950384
- Gersbacher MT et al. (2010) Identification of BACE1 cleavage sites in human voltage-gated sodium channel beta 2 subunit. Mol Neurodegener. PMID 21182789
- Simó A et al. (2019) nPKCε Mediates SNAP-25 Phosphorylation of Ser-187 in Basal Conditions and After Synaptic Activity at the Neuromuscular Junction. Mol Neurobiol. PMID 30607888
- Ekberg J et al. (2007) Regulation of the voltage-gated K(+) channels KCNQ2/3 and KCNQ3/5 by ubiquitination.Novel role for Nedd4-2. J Biol Chem. PMID 17322297
- Wagnon JL et al. (2015) Recurrent and Non-Recurrent Mutations of SCN8A in Epileptic Encephalopathy. Front Neurol. PMID 26029160
- Wen H et al. (2002) Calmodulin is an auxiliary subunit of KCNQ2/3 potassium channels. J Neurosci. PMID 12223552
- Wadsworth PA et al. (2020) JAK2 regulates Nav1.6 channel function via FGF14(Y158) phosphorylation. Biochim Biophys Acta Mol Cell Res. PMID 32599005
- Wang Y et al. (2024) A Novel Ubiquitin Ligase Adaptor PTPRN Suppresses Seizure Susceptibility through Endocytosis of Na(V)1.2 Sodium Channels. Adv Sci (Weinh). PMID 38874331
- Johnson CN et al. (2018) A Mechanism of Calmodulin Modulation of the Human Cardiac Sodium Channel. Structure. PMID 29606593
- Katti SS et al. (2022) Structural anatomy of Protein Kinase C C1 domain interactions with diacylglycerol and other agonists. Nat Commun. PMID 35577811
- Patel RR et al. (2016) Aberrant epilepsy-associated mutant Nav1.6 sodium channel activity can be targeted with cannabidiol. Brain. PMID 27267376
- Rougier JS et al. (2005) Molecular determinants of voltage-gated sodium channel regulation by the Nedd4/Nedd4-like proteins. Am J Physiol Cell Physiol. PMID 15548568
- Gambardella J et al. (2020) Inositol 1,4,5-Trisphosphate Receptors in Human Disease: A Comprehensive Update. J Clin Med. PMID 32290556
- Seiffert S et al. (2022) Modulating effects of FGF12 variants on Na(V)1.2 and Na(V)1.6 being associated with developmental and epileptic encephalopathy and Autism spectrum disorder: A case series. EBioMedicine. PMID 36029553
- Zybura AS et al. (2022) CaMKII Inhibition Attenuates Distinct Gain-of-Function Effects Produced by Mutant Nav1.6 Channels and Reduces Neuronal Excitability. Cells. PMID 35805192
- Wayman GA et al. (2008) Calmodulin-kinases: modulators of neuronal development and plasticity. Neuron. PMID 18817731
- Ebrahimi-Fakhari D et al. (2015) The evolving spectrum of PRRT2-associated paroxysmal diseases. Brain. PMID 26598493
- Faux MC et al. (1997) Regulation of the AKAP79-protein kinase C interaction by Ca2+/Calmodulin. J Biol Chem. PMID 9202019
- Zhang H et al. (2003) PIP(2) activates KCNQ channels, and its hydrolysis underlies receptor-mediated inhibition of M currents. Neuron. PMID 12670425
- Ogino K et al. (2015) RING finger protein 121 facilitates the degradation and membrane localization of voltage-gated sodium channels. Proc Natl Acad Sci U S A. PMID 25691753
- Cooper EC (2011) Made for "anchorin": Kv7.2/7.3 (KCNQ2/KCNQ3) channels and the modulation of neuronal excitability in vertebrate axons. Semin Cell Dev Biol. PMID 20940059
- Goetz R et al. (2009) Crystal structure of a fibroblast growth factor homologous factor (FHF) defines a conserved surface on FHFs for binding and modulation of voltage-gated sodium channels. J Biol Chem. PMID 19406745
- Wall ME et al. (1997) Motions of calmodulin characterized using both Bragg and diffuse X-ray scattering. Structure. PMID 9438860
- Harris NJ et al. (2021) Biochemical Insight into Novel Rab-GEF Activity of the Mammalian TRAPPIII Complex. J Mol Biol. PMID 34229011
- Shavkunov AS et al. (2013) The fibroblast growth factor 14·voltage-gated sodium channel complex is a new target of glycogen synthase kinase 3 (GSK3). J Biol Chem. PMID 23640885
- Lau CG et al. (2010) SNAP-25 is a target of protein kinase C phosphorylation critical to NMDA receptor trafficking. J Neurosci. PMID 20053906
- Scruggs SB et al. (2016) PRKCE gene encoding protein kinase C-epsilon-Dual roles at sarcomeres and mitochondria in cardiomyocytes. Gene. PMID 27312950
- Zybura AS et al. (2020) CaMKII enhances voltage-gated sodium channel Nav1.6 activity and neuronal excitability. J Biol Chem. PMID 32611770
- Valente P et al. (2023) A Push-Pull Mechanism Between PRRT2 and β4-subunit Differentially Regulates Membrane Exposure and Biophysical Properties of NaV1.2 Sodium Channels. Mol Neurobiol. PMID 36441479
- Rosker C et al. (2007) The TTX metabolite 4,9-anhydro-TTX is a highly specific blocker of the Na(v1.6) voltage-dependent sodium channel. Am J Physiol Cell Physiol. PMID 17522141
- Küry S et al. (2017) De Novo Mutations in Protein Kinase Genes CAMK2A and CAMK2B Cause Intellectual Disability. Am J Hum Genet. PMID 29100089
- Dvorak NM et al. (2021) Pharmacological Inhibition of Wee1 Kinase Selectively Modulates the Voltage-Gated Na(+) Channel 1.2 Macromolecular Complex. Cells. PMID 34831326
- Hoshi N et al. (2010) Interaction with AKAP79 modifies the cellular pharmacology of PKC. Mol Cell. PMID 20188672
- Reddy Chichili VP et al. (2013) Structural basis for the modulation of the neuronal voltage-gated sodium channel NaV1.6 by calmodulin. Sci Rep. PMID 23942337
- Stelzl U et al. (2005) A human protein-protein interaction network: a resource for annotating the proteome. Cell. PMID 16169070
- O'Brien JE et al. (2013) Sodium channel SCN8A (Nav1.6): properties and de novo mutations in epileptic encephalopathy and intellectual disability. Front Genet. PMID 24194747
- Schoorlemmer J et al. (2001) Fibroblast growth factor homologous factors are intracellular signaling proteins. Curr Biol. PMID 11378392
- Kasteleijn-Nolst Trenité DG et al. (2015) Clinical and genetic analysis of a family with two rare reflex epilepsies. Seizure. PMID 26076849
- Howell VM et al. (2007) Evidence for a direct role of the disease modifier SCNM1 in splicing. Hum Mol Genet. PMID 17656373
- Wang C et al. (2011) Identification of novel interaction sites that determine specificity between fibroblast growth factor homologous factors and voltage-gated sodium channels. J Biol Chem. PMID 21566136
- Pan Y et al. (2020) S-Palmitoylation of the sodium channel Nav1.6 regulates its activity and neuronal excitability. J Biol Chem. PMID 32161114
- . PMID 18172504
- Thompson CH et al. (2023) Epilepsy-associated SCN2A (NaV1.2) variants exhibit diverse and complex functional properties. J Gen Physiol. PMID 37578743
- Franchi F et al. (2023) The intramembrane COOH-terminal domain of PRRT2 regulates voltage-dependent Na(+) channels. J Biol Chem. PMID 36958475
- . PMID 31928904
- Nobile C et al. (2014) PRRT2: a major cause of infantile epilepsy and other paroxysmal disorders of childhood. Prog Brain Res. PMID 25194488
- Baek JH et al. (2014) Reciprocal changes in phosphorylation and methylation of mammalian brain sodium channels in response to seizures. J Biol Chem. PMID 24737319
- Jenkins ML et al. (2020) The substrate specificity of the human TRAPPII complex's Rab-guanine nucleotide exchange factor activity. Commun Biol. PMID 33277614
- . PMID 20053906
- Singh SP et al. (2022) Behavior of KCNQ Channels in Neural Plasticity and Motor Disorders. Membranes (Basel). PMID 35629827
- . PMID 25526803
- Veeramah KR et al. (2012) De novo pathogenic SCN8A mutation identified by whole-genome sequencing of a family quartet affected by infantile epileptic encephalopathy and SUDEP. Am J Hum Genet. PMID 22365152
- Pan Z et al. (2006) A common ankyrin-G-based mechanism retains KCNQ and NaV channels at electrically active domains of the axon. J Neurosci. PMID 16525039
- Wu X et al. (2021) Calmodulin Interactions with Voltage-Gated Sodium Channels. Int J Mol Sci. PMID 34575961
- Solà C et al. (2001) The Ca2+/calmodulin system in neuronal hyperexcitability. Int J Biochem Cell Biol. PMID 11331200
- Loranger SS et al. (2002) SNAP-25 traffics to the plasma membrane by a syntaxin-independent mechanism. J Biol Chem. PMID 12114505
- Boczek NJ et al. (2016) Spectrum and Prevalence of CALM1-, CALM2-, and CALM3-Encoded Calmodulin Variants in Long QT Syndrome and Functional Characterization of a Novel Long QT Syndrome-Associated Calmodulin Missense Variant, E141G. Circ Cardiovasc Genet. PMID 26969752
- Penas C et al. (2015) GSK3 inhibitors stabilize Wee1 and reduce cerebellar granule cell progenitor proliferation. Cell Cycle. PMID 25616418